Riboflavin biosynthesis in Amycolatopsis japonica

Class: Cofactor biosynthesis. Proteins placed by automatic annotation (unreviewed entries).

Sub-pathway: 2-hydroxy-3-oxobutyl phosphate from D-ribulose 5-phosphate
Step 1 of 1: 3,4-dihydroxy-2-butanone-4-phosphate synthase (EC 4.1.99.12); GTP cyclohydrolase II (EC 3.5.4.25). Genes: ribBA (AJAP_25020, A0A075UUJ9)
  D-ribulose 5-phosphate = (2S)-2-hydroxy-3-oxobutyl phosphate + formate + H(+) [RHEA:18457]
  GTP + 4 H2O = 2,5-diamino-6-hydroxy-4-(5-phosphoribosylamino)-pyrimidine + formate + 2 phosphate + 3 H(+) [RHEA:23704]

Sub-pathway: 5-amino-6-(D-ribitylamino)uracil from GTP
Step 1 of 4: GTP cyclohydrolase II (EC 3.5.4.25). Genes: ribA (AJAP_32955, A0A075V966)
  GTP + 4 H2O = 2,5-diamino-6-hydroxy-4-(5-phosphoribosylamino)-pyrimidine + formate + 2 phosphate + 3 H(+) [RHEA:23704]
Step 2 of 4: diaminohydroxyphosphoribosylaminopyrimidine deaminase (EC 3.5.4.26); 5-amino-6-(5-phosphoribosylamino)uracil reductase (EC 1.1.1.193). Genes: AJAP_31205 (A0A075V1H2)
  2,5-diamino-6-hydroxy-4-(5-phosphoribosylamino)-pyrimidine + H2O + H(+) = 5-amino-6-(5-phospho-D-ribosylamino)uracil + NH4(+) [RHEA:21868]
  5-amino-6-(5-phospho-D-ribitylamino)uracil + NADP(+) = 5-amino-6-(5-phospho-D-ribosylamino)uracil + NADPH + H(+) [RHEA:17845]

Sub-pathway: riboflavin from 2-hydroxy-3-oxobutyl phosphate and 5-amino-6-(D-ribitylamino)uracil
Step 1 of 2: 6,7-dimethyl-8-ribityllumazine synthase (EC 2.5.1.78). Genes: ribH (AJAP_25015, A0A075UZI9)
  (2S)-2-hydroxy-3-oxobutyl phosphate + 5-amino-6-(D-ribitylamino)uracil = 6,7-dimethyl-8-(1-D-ribityl)lumazine + phosphate + 2 H2O + H(+) [RHEA:26152]
